Glutamate metabolism in Duganella sacchari Sac 22
Subsystem of EMBL GEMs Duganella sacchari Sac 22, a genome-scale metabolic model of Duganella sacchari Sac 22. It holds 6 reactions and 8 genes.
The model file names no subsystems; reactions are grouped by the subsystem or pathway that their identifiers have in BiGG, VMH, KEGG or MetaCyc, so a group may be only a fragment of its pathway.

reaction | equation | compartment | EC | gene rule | PMID
Glutaminase | L-Glutamine + H2O => L-Glutamate + Ammonium | periplasm | 6.3.5.5 | WP_072786719.1 | -
Glutamine synthetase | ATP + L-Glutamate + Ammonium => ADP + L-Glutamine + H+ + Phosphate | cytosol | 6.3.1.2 | WP_072784841.1 or WP_072785884.1 or WP_072785890.1 | -
Glutaminase | L-Glutamine + H2O => L-Glutamate + Ammonium | cytosol | 6.3.5.5 | WP_072786719.1 | -
Glutamate dehydrogenase  NAD | L-Glutamate + H2O + NAD+ => 2-Oxoglutarate + H+ + NADH + Ammonium | cytosol | 1.4.1.4 | WP_072785575.1 or WP_072786622.1 | -
Glutamate dehydrogenase (NADP) | L-Glutamate + H2O + NADP+ <=> 2-Oxoglutarate + H+ + NADPH + Ammonium | cytosol | 1.4.1.4 | WP_072786622.1 | -
Glutamate synthase (NADPH) | 2-Oxoglutarate + L-Glutamine + H+ + NADPH => 2 L-Glutamate + NADP+ | cytosol | 1.4.1.13 | WP_072783248.1 and WP_072783249.1 | -